One subsystem of Gut microbiome atlas model msp_1062, a genome-scale metabolic model of unclassified Oscillibacter (metagenomic species pangenome msp_1062): 3 reactions.
The model file names no subsystems; reactions are grouped by the subsystem or pathway that their identifiers have in BiGG, VMH, KEGG or MetaCyc, so a group may be only a fragment of its pathway.

reaction | equation | compartment | EC | gene rule | PMID
alcophosphamide:NAD+ oxidoreductase | NADH + H+ + Aldophosphamide <=> NAD + Alcophosphamide | cytosol | 1.1.1.1 | - | -
2-phenyl-1,3-propanediol monocarbamate:NAD+ oxidoreductase | NADH + H+ + 3-Carbamoyl-2-phenylpropionaldehyde => NAD + 2-Phenyl-1,3-propanediol monocarbamate | cytosol | 1.1.1.1 | - | -
4-hydroxy-5-phenyltetrahydro-1,3-oxazin-2-one:NAD+ oxidoreductase | NADH + H+ + 5-Phenyl-1,3-oxazinane-2,4-dione => NAD + 4-Hydroxy-5-phenyltetrahydro-1,3-oxazin-2-one | cytosol | 1.1.1.1 | - | -

Subsystem: Drug metabolism - cytochrome P450